Organism: Danio rerio

Inferred computationally, by protein orthology, from the curated human pathway; names of forms and residue numbers follow that pathway's proteins.

Steps (the source gives no order):

1. MigFilin associates with Filamin and F-actin
FBLIM1 + flncb + F-actin → Migfilin:Filamin A:F-actin
Compartment: cytosol
Where:
  Migfilin:Filamin A:F-actin = complex of FBLIM1, flncb, F-actin
References, PMID: 12679033

2. Mig-2 recruits Migfilin to the cell-ECM adhesions
FERMT2 + FBLIM1 → MIG-2:MIGFILIN
Compartment: cytosol
Where:
  MIG-2:MIGFILIN = complex of FERMT2, FBLIM1
References, PMID: 12679033

3. Migfilin interacts with VASP
FBLIM1 + vaspb → MIGFILIN:VASP
Compartment: cytosol
Where:
  MIGFILIN:VASP = complex of FBLIM1, vaspb
References, PMID: 16531412

Members (sub-pathways included) (9): fblim1, fermt2, flncb, ilk, itgb1a, parvaa, pxna, tesk1a, vaspb

Name of the pathway: Cell-extracellular matrix interactions
Reactome R-DRE-446353

Parent pathway: Cell junction organization
Child pathways:
- Regulation of cytoskeletal remodeling and cell spreading by IPP complex components
- Localization of the PINCH-ILK-PARVIN complex to focal adhesions

References, PMID: 15246679, 16314921